# Eucgr.F02615 targets

Organism: Eucalyptus grandis
Source: PlantRegMap
Method: promoter scan with the factor's binding motif, no further support

Genes with the motif in their promoter (310):
Eucgr.A00355, Eucgr.A00514, Eucgr.A00708, Eucgr.A00736, Eucgr.A01380, Eucgr.A01427, Eucgr.A01580, Eucgr.A01681, Eucgr.A01931, Eucgr.A02057, Eucgr.A02061, Eucgr.A02221, Eucgr.A02778, Eucgr.A02827, Eucgr.A02831, Eucgr.B00042, Eucgr.B00379, Eucgr.B00515, Eucgr.B00674, Eucgr.B00676, Eucgr.B00882, Eucgr.B00991, Eucgr.B01205, Eucgr.B01254, Eucgr.B01451,
Eucgr.B01571, Eucgr.B01579, Eucgr.B01812, Eucgr.B01863, Eucgr.B02027, Eucgr.B02081, Eucgr.B02182, Eucgr.B02292, Eucgr.B02348, Eucgr.B02351, Eucgr.B02361, Eucgr.B02364, Eucgr.B02493, Eucgr.B02619, Eucgr.B02629, Eucgr.B02662, Eucgr.B02748, Eucgr.B02906, Eucgr.B02912, Eucgr.B03033, Eucgr.B03189, Eucgr.B03288, Eucgr.B03533, Eucgr.B03635, Eucgr.B03885,
Eucgr.B03899, Eucgr.B03989, Eucgr.C00145, Eucgr.C00242, Eucgr.C00339, Eucgr.C00770, Eucgr.C00898, Eucgr.C01112, Eucgr.C01244, Eucgr.C01272, Eucgr.C01291, Eucgr.C01331, Eucgr.C01391, Eucgr.C01569, Eucgr.C01678, Eucgr.C02146, Eucgr.C02394, Eucgr.C02498, Eucgr.C02535, Eucgr.C02889, Eucgr.C02937, Eucgr.C03053, Eucgr.C03067, Eucgr.C03068, Eucgr.C03333,
Eucgr.C03422, Eucgr.C03817, Eucgr.C03823, Eucgr.C03925, Eucgr.C04051, Eucgr.C04060, Eucgr.C04221, Eucgr.D00033, Eucgr.D00080, Eucgr.D00086, Eucgr.D00170, Eucgr.D00263, Eucgr.D00412, Eucgr.D00468, Eucgr.D00595, Eucgr.D00831, Eucgr.D01550, Eucgr.D01630, Eucgr.D01672, Eucgr.D01752, Eucgr.D01763, Eucgr.D01825, Eucgr.D01910, Eucgr.D01949, Eucgr.D02056,
Eucgr.D02117, Eucgr.D02153, Eucgr.D02269, Eucgr.D02501, Eucgr.E00106, Eucgr.E00113, Eucgr.E00160, Eucgr.E00161, Eucgr.E00181, Eucgr.E00189, Eucgr.E00266, Eucgr.E00375, Eucgr.E00511, Eucgr.E00557, Eucgr.E00560, Eucgr.E00581, Eucgr.E00838, Eucgr.E01133, Eucgr.E01214, Eucgr.E01473, Eucgr.E01529, Eucgr.E01540, Eucgr.E02043, Eucgr.E02466, Eucgr.E02469,
Eucgr.E02470, Eucgr.E02600, Eucgr.E03258, Eucgr.E03884, Eucgr.E04079, Eucgr.E04176, Eucgr.E04193, Eucgr.E04258, Eucgr.E04331, Eucgr.E04338, Eucgr.E04339, Eucgr.F00019, Eucgr.F00131, Eucgr.F00200, Eucgr.F00268, Eucgr.F01066, Eucgr.F01132, Eucgr.F01195, Eucgr.F01436, Eucgr.F01693, Eucgr.F01992, Eucgr.F02181, Eucgr.F02189, Eucgr.F02192, Eucgr.F02718,
Eucgr.F02847, Eucgr.F02869, Eucgr.F03077, Eucgr.F03125, Eucgr.F03168, Eucgr.F03358, Eucgr.F03584, Eucgr.F03723, Eucgr.F04220, Eucgr.F04226, Eucgr.F04336, Eucgr.F04338, Eucgr.F04486, Eucgr.G00077, Eucgr.G00332, Eucgr.G00450, Eucgr.G00453, Eucgr.G00960, Eucgr.G01105, Eucgr.G01288, Eucgr.G01670, Eucgr.G01706, Eucgr.G01773, Eucgr.G01837, Eucgr.G02158,
Eucgr.G02368, Eucgr.G02448, Eucgr.G02539, Eucgr.G03062, Eucgr.G03137, Eucgr.G03187, Eucgr.G03205, Eucgr.G03395, Eucgr.H00078, Eucgr.H00160, Eucgr.H00239, Eucgr.H00513, Eucgr.H00716, Eucgr.H00771, Eucgr.H00871, Eucgr.H01091, Eucgr.H01278, Eucgr.H01571, Eucgr.H01669, Eucgr.H01707, Eucgr.H01723, Eucgr.H01726, Eucgr.H01732, Eucgr.H01742, Eucgr.H01965,
Eucgr.H01984, Eucgr.H02058, Eucgr.H02339, Eucgr.H02659, Eucgr.H02660, Eucgr.H03307, Eucgr.H03343, Eucgr.H03347, Eucgr.H03385, Eucgr.H03622, Eucgr.H03926, Eucgr.H04008, Eucgr.H04075, Eucgr.H04080, Eucgr.H04269, Eucgr.H04340, Eucgr.H04357, Eucgr.H04692, Eucgr.H04787, Eucgr.H04814, Eucgr.H04874, Eucgr.I00158, Eucgr.I00199, Eucgr.I00213, Eucgr.I00636,
Eucgr.I00693, Eucgr.I00746, Eucgr.I00749, Eucgr.I00770, Eucgr.I00787, Eucgr.I01020, Eucgr.I01159, Eucgr.I01609, Eucgr.I01732, Eucgr.I01963, Eucgr.I02141, Eucgr.I02177, Eucgr.I02520, Eucgr.I02663, Eucgr.I02664, Eucgr.J00209, Eucgr.J00348, Eucgr.J00394, Eucgr.J00404, Eucgr.J00479, Eucgr.J00723, Eucgr.J00878, Eucgr.J01017, Eucgr.J01500, Eucgr.J01763,
Eucgr.J01827, Eucgr.J02019, Eucgr.J02060, Eucgr.J02173, Eucgr.J02482, Eucgr.J02557, Eucgr.J02585, Eucgr.J02698, Eucgr.J02843, Eucgr.J03087, Eucgr.J03190, Eucgr.K00461, Eucgr.K00864, Eucgr.K00898, Eucgr.K01336, Eucgr.K01441, Eucgr.K01444, Eucgr.K01450, Eucgr.K01527, Eucgr.K02018, Eucgr.K02113, Eucgr.K02190, Eucgr.K02387, Eucgr.K02434, Eucgr.K02726,
Eucgr.K02974, Eucgr.K03029, Eucgr.K03034, Eucgr.K03036, Eucgr.K03382, Eucgr.K03385, Eucgr.K03499, Eucgr.K03500, Eucgr.K03501, Eucgr.K03546, Eucgr.K03595, Eucgr.L00056, Eucgr.L00058, Eucgr.L00180, Eucgr.L00615, Eucgr.L00985, Eucgr.L01080, Eucgr.L01519, Eucgr.L01637, Eucgr.L01844, Eucgr.L01996, Eucgr.L02570, Eucgr.L02648, Eucgr.L02649, Eucgr.L02780,
Eucgr.L02809, Eucgr.L02848, Eucgr.L02878, Eucgr.L02946, Eucgr.L03013, Eucgr.L03014, Eucgr.L03316, Eucgr.L03564, Eucgr.L03570, Eucgr.L03611
